A KEGG organism pathway
Organism: Halomonas profundus (Prokaryotes > Bacteria > other Gammaproteobacteria > Halomonas)
Derived from the reference map by orthology, which does not show that the pathway is active here.

Genes:
* ligB (LMS44_00300): NAD-dependent DNA ligase LigB [K01972; EC 6.5.1.2]
* ligA (LMS44_03645): NAD-dependent DNA ligase LigA [K01972; EC 6.5.1.2]
* dnaB (LMS44_14980): replicative DNA helicase [K02314; EC 5.6.2.3]
* dnaG (LMS44_16645): DNA primase [K02316; EC 2.7.7.101]
* polA (LMS44_18090): DNA polymerase I [K02335; EC 2.7.7.7]
* dnaE (LMS44_02450): DNA polymerase III subunit alpha [K02337; EC 2.7.7.7]
* dnaN (LMS44_00010): DNA polymerase III subunit beta [K02338; EC 2.7.7.7]
* LMS44_02605: DNA polymerase III subunit chi [K02339; EC 2.7.7.7]
* holA (LMS44_12830): DNA polymerase III subunit delta [K02340; EC 2.7.7.7]
* LMS44_09000: DNA polymerase III subunit delta' [K02341; EC 2.7.7.7]
* LMS44_10180: 3'-5' exonuclease [K02342; EC 2.7.7.7]
* dnaQ (LMS44_11820): DNA polymerase III subunit epsilon [K02342; EC 2.7.7.7]
* LMS44_16585: 3'-5' exonuclease [K02342; EC 2.7.7.7]
* LMS44_17550: DNA polymerase III subunit epsilon [K02342; EC 2.7.7.7]
* dnaX (LMS44_14340): DNA polymerase III subunit gamma/tau [K02343; EC 2.7.7.7]
* ssb (LMS44_00710): single-strand DNA-binding protein [K03111]
* rnhA (LMS44_11825): ribonuclease HI [K03469; EC 3.1.26.4]
* rnhB (LMS44_02445): ribonuclease HII [K03470; EC 3.1.26.4]

Name of this pathway: DNA replication - Halomonas profundus
KEGG pathway hpro03030
Class: Genetic Information Processing > Replication and repair
